One subsystem of EMBL GEMs Desulfocarbo indianensis SCBM, a genome-scale metabolic model of Desulfocarbo indianensis SCBM: 9 reactions and 7 genes.
The model file names no subsystems; reactions are grouped by the subsystem or pathway that their identifiers have in BiGG, VMH, KEGG or MetaCyc, so a group may be only a fragment of its pathway.

1. Formate-tetrahydrofolate ligase, EC 6.3.4.3
   ATP + Formate + 5,6,7,8-Tetrahydrofolate -> 10-Formyltetrahydrofolate + ADP + Phosphate  (cytosol)
   Genes: WP_049674749.1 or WP_049676117.1

2. Methenyltetrahydrofolate cyclohydrolase, EC 3.5.4.9
   H2O + 5,10-Methenyltetrahydrofolate <-> 10-Formyltetrahydrofolate + H+  (cytosol)
   Genes: WP_049674749.1 or WP_049674750.1 or WP_049676117.1

3. Glycolaldehyde dehydrogenase, EC 1.2.1.21
   Glycolaldehyde + H2O + Nicotinamide adenine dinucleotide -> Glycolate + 2 H+ + Nicotinamide adenine dinucleotide - reduced  (cytosol)

4. Glycine Cleavage System, EC 2.1.2.10
   Glycine + Nicotinamide adenine dinucleotide + 5,6,7,8-Tetrahydrofolate -> CO2 + 5,10-Methylenetetrahydrofolate + Nicotinamide adenine dinucleotide - reduced + Ammonium  (cytosol)
   Genes: WP_049673513.1

5. Methylenetetrahydrofolate dehydrogenase (NADP), EC 1.5.1.5
   5,10-Methylenetetrahydrofolate + Nicotinamide adenine dinucleotide phosphate <-> 5,10-Methenyltetrahydrofolate + Nicotinamide adenine dinucleotide phosphate - reduced  (cytosol)
   Genes: WP_049674749.1 or WP_049676117.1

6. Methylenetetrahydrofolate dehydrogenase  NAD, EC 1.5.1.15
   5,10-Methylenetetrahydrofolate + Nicotinamide adenine dinucleotide -> 5,10-Methenyltetrahydrofolate + Nicotinamide adenine dinucleotide - reduced  (cytosol)
   Genes: WP_049674749.1

7. 5 10 methylenetetrahydrofolatereductase  NADPH, EC 1.5.1.20
   2 H+ + 5,10-Methylenetetrahydrofolate + Nicotinamide adenine dinucleotide phosphate - reduced -> 5-Methyltetrahydrofolate + Nicotinamide adenine dinucleotide phosphate  (cytosol)
   Genes: WP_049676113.1

8. 2-amino-4-hydroxy-6-hydroxymethyldihydropteridine diphosphokinase
   ATP + 2 Amino 4 hydroxy 6 hydroxymethyl 7 8 dihydropteridine -> AMP + H+ + 2 Amino 4 hydroxy 6 hydroxymethyl 7 8 dihydropteridine diphosphate  (cytosol)
   Genes: WP_082205381.1

9. Dihydropteroate synthase, EC 2.5.1.15
   4-Aminobenzoate + 2 Amino 4 hydroxy 6 hydroxymethyl 7 8 dihydropteridine diphosphate -> Dihydropteroate + Diphosphate  (cytosol)
   Genes: WP_049677036.1 or WP_082205381.1

Subsystem: Folate Metabolism